Organism: Lactuca sativa
Source: MapMan bin assignment (PLAZA 5.0)

Genes assigned to this bin (9):
Lsat_1_v5_gn_2_101160, Lsat_1_v5_gn_2_23261, Lsat_1_v5_gn_2_27560, Lsat_1_v5_gn_3_124300, Lsat_1_v5_gn_4_46360, Lsat_1_v5_gn_5_18100, Lsat_1_v5_gn_5_19500, Lsat_1_v5_gn_6_49820, Lsat_1_v5_gn_8_74320

MapMan bin: Chromatin organisation > post-translational histone modification > histone lysine methylation > histone methylation reader activities > histone H3K36 methylation reader (EML)
Identifier: 12.3.3.9.2
Parent bin: Chromatin organisation > post-translational histone modification > histone lysine methylation > histone methylation reader activities
